Galactose metabolism in Formosa agariphila KMM 3901

Class: Carbohydrate metabolism. Proteins placed by automatic annotation (unreviewed entries).

Member: UDP-glucose--hexose-1-phosphate uridylyltransferase (EC 2.7.7.12). Genes: BN863_9510 (T2KJQ6)
  alpha-D-galactose 1-phosphate + UDP-alpha-D-glucose = alpha-D-glucose 1-phosphate + UDP-alpha-D-galactose [RHEA:13989]
Member: UDP-glucose 4-epimerase (EC 5.1.3.2). Genes: BN863_2910 (T2KHW2), BN863_9470 (T2KKY2)
  UDP-alpha-D-glucose = UDP-alpha-D-galactose [RHEA:22168]
